A KEGG organism pathway
Organism: Antarcticibacterium flavum (Prokaryotes > Bacteria > Bacteroidota > Antarcticibacterium)
The steps and any description are KEGG's general ones. This genome's genes are matched to them by orthology.

[Reaction sequence 1 (genes listed for only part of it)]
1. L-Glutamate => N-Acetyl-L-glutamate. Reaction R00259. No gene is listed for this step.
2. N-Acetyl-L-glutamate => N-Acetyl-L-glutamate 5-phosphate. ATP + N-Acetyl-L-glutamate <=> ADP + N-Acetyl-L-glutamate 5-phosphate (R02649, EC 2.7.2.8). Catalysed by acetylglutamate kinase: argB (FHG64_04400).
3. N-Acetyl-L-glutamate 5-phosphate => N-Acetyl-L-glutamate 5-semialdehyde. N-Acetyl-L-glutamate 5-semialdehyde + Orthophosphate + NADP+ <=> N-Acetyl-L-glutamate 5-phosphate + NADPH + H+ (R03443, EC 1.2.1.38). Catalysed by N-acetyl-gamma-glutamyl-phosphate reductase: FHG64_04420.
4. N-Acetyl-L-glutamate 5-semialdehyde => N-Acetylornithine. N-Acetylornithine + 2-Oxoglutarate <=> N-Acetyl-L-glutamate 5-semialdehyde + L-Glutamate (R02283, EC 2.6.1.11). Catalysed by acetylornithine/N-succinyldiaminopimelate aminotransferase: FHG64_04410, FHG64_17000, FHG64_18500.
5. N-Acetylornithine + Carbamoyl phosphate => N-Acetyl-L-citrulline. Reaction R07245. No gene is listed for this step.
6. N-Acetyl-L-citrulline => L-Citrulline. N-Acetyl-L-citrulline + H2O <=> Acetate + L-Citrulline (R09107, EC 3.5.1.16). Catalysed by acetylornithine deacetylase: FHG64_04395.
7. L-Citrulline + L-Aspartate => N-(L-Arginino)succinate. ATP + L-Citrulline + L-Aspartate <=> AMP + Diphosphate + N-(L-Arginino)succinate (R01954, EC 6.3.4.5). Catalysed by argininosuccinate synthase: FHG64_04425.
8. N-(L-Arginino)succinate => L-Arginine + Fumarate. N-(L-Arginino)succinate <=> Fumarate + L-Arginine (R01086, EC 4.3.2.1). Catalysed by argininosuccinate lyase: argH (FHG64_04390).

[Reaction sequence 2 (genes listed for only part of it)]
1. Ammonia => L-Glutamine. ATP + L-Glutamate + Ammonia <=> ADP + Orthophosphate + L-Glutamine (R00253, EC 6.3.1.2). Catalysed by glutamine synthetase: FHG64_05000.
2. L-Glutamine => Carbamoyl phosphate. 2 ATP + L-Glutamine + HCO3- + H2O <=> 2 ADP + Orthophosphate + L-Glutamate + Carbamoyl phosphate (R00575, EC 6.3.5.5). Catalysed by carbamoyl-phosphate synthase large subunit: carB (FHG64_18635); carbamoyl-phosphate synthase small subunit: carA (FHG64_06965).
3. Carbamoyl phosphate => L-Citrulline. Reaction R01398. No gene is listed for this step.
4. L-Citrulline => N-(L-Arginino)succinate. Reaction R01954 (FHG64_04425), as in step 7 of reaction sequence 1.
5. N-(L-Arginino)succinate => L-Arginine. Reaction R01086 (argH), as in step 8 of reaction sequence 1.
6. L-Arginine => CO2 + Ammonia. Reaction R13308. No gene is listed for this step.

[Further reactions]
  N-Acetylornithine => L-Ornithine. N-Acetylornithine + H2O <=> Acetate + L-Ornithine (R00669, EC 3.5.1.16). Catalysed by acetylornithine deacetylase: FHG64_04395.
  L-Glutamate <=> Ammonia. L-Glutamate + NAD+ + H2O <=> 2-Oxoglutarate + Ammonia + NADH + H+ (R00243, EC 1.4.1.3). Catalysed by glutamate dehydrogenase (NAD(P)+): FHG64_12035.
  L-Glutamate <=> Ammonia. L-Glutamate + NADP+ + H2O <=> 2-Oxoglutarate + Ammonia + NADPH + H+ (R00248, EC 1.4.1.3). Catalysed by glutamate dehydrogenase (NAD(P)+): FHG64_12035.
  L-Glutamine => Ammonia. L-Glutamine + H2O <=> L-Glutamate + Ammonia (R00256, EC 3.5.1.2, 6.3.5.5). Catalysed by glutaminase: FHG64_13695; carbamoyl-phosphate synthase large subunit: carB; carbamoyl-phosphate synthase small subunit: carA.
  2-Oxoglutarate => L-Glutamate. L-Aspartate + 2-Oxoglutarate <=> Oxaloacetate + L-Glutamate (R00355, EC 2.6.1.1). Catalysed by aspartate aminotransferase: FHG64_13470, FHG64_13850.

This pathway is Arginine biosynthesis - Antarcticibacterium flavum.
KEGG pathway afla00220
Class: Metabolism > Amino acid metabolism
